AMP biosynthesis via salvage pathway in Mycoplana dimorpha

Class: Purine metabolism. Proteins placed by automatic annotation (unreviewed entries).

Sub-pathway: AMP from ADP
Step 1 of 1: adenylate kinase (EC 2.7.4.3). Genes: adk (C7449_101689, A0A2T5BJ92)
  AMP + ATP = 2 ADP [RHEA:12973]

Sub-pathway: AMP from adenine
Step 1 of 1: adenine phosphoribosyltransferase (EC 2.4.2.7). Genes: apt (C7449_10777, A0A2T5B141)
  AMP + diphosphate = 5-phospho-alpha-D-ribose 1-diphosphate + adenine [RHEA:16609]
